# Steroid degradation - Cellulomonas palmilytica
KEGG pathway cpal00984
Organism: Cellulomonas palmilytica (Prokaryotes > Bacteria > Actinomycetota > Cellulomonas)
Genes are placed on KEGG's reference pathway by orthology. The organism may not use every step.
Class: Metabolism > Xenobiotics biodegradation and metabolism

Reactions
  3-[(3aS,4S,5R,7aS)-5-Hydroxy-7a-methyl-1-oxooctahydro-1H-inden-4-yl]-3-oxopropanoyl-CoA => Acetyl-CoA + (3aS,4S,5R,7aS)-5-Hydroxy-7a-methyl-1-oxooctahydro-1H-indene-4-carboxyl-CoA. 3-[(3aS,4S,5R,7aS)-5-Hydroxy-7a-methyl-1-oxooctahydro-1H-inden-4-yl]-3-oxopropanoyl-CoA + CoA <=> (3aS,4S,5R,7aS)-5-Hydroxy-7a-methyl-1-oxooctahydro-1H-indene-4-carboxyl-CoA + Acetyl-CoA (R13479, EC 2.3.1.16). Catalysed by acetyl-CoA acyltransferase: F1D97_12515.
  9-Carboxy-6-methyl-3,7-dioxononanoyl-CoA => Acetyl-CoA + 7-Carboxy-4-methyl-5-oxoheptanoyl-CoA. 9-Carboxy-6-methyl-3,7-dioxononanoyl-CoA + CoA <=> 7-Carboxy-4-methyl-5-oxoheptanoyl-CoA + Acetyl-CoA (R13483, EC 2.3.1.16). Catalysed by acetyl-CoA acyltransferase: F1D97_12515.
  3,24-Dioxocholest-4-en-26-oyl-CoA => Propanoyl-CoA + 3-Oxochol-4-en-24-oyl-CoA. 3,24-Dioxocholest-4-en-26-oyl-CoA + CoA <=> 3-Oxochol-4-en-24-oyl-CoA + Propanoyl-CoA (R13467, EC 2.3.1.16). Catalysed by acetyl-CoA acyltransferase: F1D97_12515.
  3,22-Dioxochol-4-en-24-oyl-CoA => Acetyl-CoA + 3-Oxopregnene-20-carboxyl-CoA. 3,22-Dioxochol-4-en-24-oyl-CoA + CoA <=> 3-Oxopregnene-20-carboxyl-CoA + Acetyl-CoA (R13471, EC 2.3.1.16). Catalysed by acetyl-CoA acyltransferase: F1D97_12515.
